Organism: Allonocardiopsis opalescens. Proteins placed by automatic annotation (unreviewed entries).

Member: glutamate--cysteine ligase (EC 6.3.2.2). Genes: egtA (CLV72_101817, A0A2T0QE44)
  L-cysteine + L-glutamate + ATP = gamma-L-glutamyl-L-cysteine + ADP + phosphate + H(+) [RHEA:13285]
Member: L-histidine N(alpha)-methyltransferase (EC 2.1.1.44). Genes: egtD (CLV72_101814, A0A2T0QEE0)
  L-histidine + 3 S-adenosyl-L-methionine = hercynine + 3 S-adenosyl-L-homocysteine + 3 H(+) [RHEA:38471]
Member: gamma-glutamyl hercynylcysteine S-oxide synthase (EC 1.14.99.50). Genes: egtB (CLV72_101816, A0A2T0QE82)
  gamma-L-glutamyl-L-cysteine + hercynine + O2 = gamma-L-glutamyl-hercynylcysteine S-oxide + H2O [RHEA:42672]
Member: gamma-glutamyl hercynylcysteine S-oxide hydrolase (EC 3.5.1.118). Genes: egtC (CLV72_101815, A0A2T0QE43)
  gamma-L-glutamyl-hercynylcysteine S-oxide + H2O = S-(hercyn-2-yl)-L-cysteine S-oxide + L-glutamate [RHEA:42684]

Pathway: ergothioneine biosynthesis (amino-acid biosynthesis) in Allonocardiopsis opalescens.
